61622 (GEMsforTrophicLevels): Glycerolipid metabolism
Organism: Rhinopithecus roxellana
76 reactions and 66 genes.

reaction | equation | compartment | EC | gene rule | PMID
HMR_0453 | glyceraldehyde + H+ + NADPH <=> glycerol + NADP+ | cytosol | 1.1.1.1, 1.1.1.2, 1.1.1.21, 1.1.1.72 | ADH5 or ADH7 or ADH4 or ENSRROG00000034705 or AKR1B1 or ENSRROG00000043056 or AKR1A1 or ENSRROG00000045739 | 11716357, 6753936, 6815419, 8916913, 9693960
HMR_0456 | glyceraldehyde + H2O + NAD+ => glycerate + 2 H+ + NADH | cytosol | 1.2.1.3 | ALDH1B1 or ALDH2 or ALDH7A1 or ALDH3A2 or ALDH9A1 or LOC104659875 | 12705826, 170276, 6189823, 6285247, 8155713
HMR_0458 | glycerol + NADP+ => glyceraldehyde + H+ + NADPH | mitochondria | 1.1.1.1, 1.1.1.2, 1.1.1.21, 1.1.1.72 | ADH5 or ADH7 or ADH4 or ENSRROG00000034705 or AKR1B1 or ENSRROG00000043056 or AKR1A1 or ENSRROG00000045739 | 11716357, 6753936, 6815419, 8916913, 9693960
HMR_0459 | glyceraldehyde + H2O + NAD+ => glycerate + 2 H+ + NADH | mitochondria | 1.2.1.3 | ALDH1B1 or ALDH2 or ALDH7A1 or ALDH3A2 or ALDH9A1 or LOC104659875 | 12705826, 170276, 6189823, 6285247, 8155713
HMR_0463 | H2O + PC-LD pool => 2-lysolecithin pool + H+ + fatty acid pool | endoplasmic reticulum | 3.1.1.4 | PLA2G4F or PLA2G2F or PLA2G4A or PLA2G5 or ENSRROG00000032011 or PLA2G2C or PLA2G4D or PLA2G6 or PLA2G4E or PLA2G12B or PLA2G4B or PLA2G2D or PLA2G2A or PLA2G4C or PLAAT3 or LOC104668467 or PLA2G1B or PLA2G3 or PLA2G2E or PLA2G12A | 11275266, 14744027, 7356635
HMR_0486 | lauroyl-CoA + sn-glycerol-3-phosphate => 1-acylglycerol-3P-laur + CoA | cytosol | 2.3.1.15 | GPAT4 or ENSRROG00000028873 or GPAM or GPAT3 or GPAT2 | 12573444, 17170135, 17389595
HMR_0487 | sn-glycerol-3-phosphate + tridecanoyl-CoA => 1-acylglycerol-3P-tridec + CoA | cytosol | 2.3.1.15 | GPAT4 or ENSRROG00000028873 or GPAM or GPAT3 or GPAT2 | 12573444, 17170135, 17389595
HMR_0488 | myristoyl-CoA + sn-glycerol-3-phosphate => 1-acylglycerol-3P-myrist + CoA | cytosol | 2.3.1.15 | GPAT4 or ENSRROG00000028873 or GPAM or GPAT3 or GPAT2 | 12573444, 17170135, 17389595
HMR_0489 | (9E)-tetradecenoyl-CoA + sn-glycerol-3-phosphate => 1-acylglycerol-3P-9-tetrade + CoA | cytosol | 2.3.1.15 | GPAT4 or ENSRROG00000028873 or GPAM or GPAT3 or GPAT2 | 12573444, 17170135, 17389595
HMR_0490 | (7Z)-tetradecenoyl-CoA + sn-glycerol-3-phosphate => 1-acylglycerol-3P-7-tetrade + CoA | cytosol | 2.3.1.15 | GPAT4 or ENSRROG00000028873 or GPAM or GPAT3 or GPAT2 | 12573444, 17170135, 17389595
HMR_0491 | 5-tetradecenoyl-CoA + sn-glycerol-3-phosphate => 1-acylglycerol-3P-5-tetrade + CoA | cytosol | 2.3.1.15 | GPAT4 or ENSRROG00000028873 or GPAM or GPAT3 or GPAT2 | 12573444, 17170135, 17389595
HMR_0492 | pentadecanoyl-CoA + sn-glycerol-3-phosphate => 1-acylglycerol-3P-pentade + CoA | cytosol | 2.3.1.15 | GPAT4 or ENSRROG00000028873 or GPAM or GPAT3 or GPAT2 | 12573444, 17170135, 17389595
HMR_0493 | palmitoyl-CoA + sn-glycerol-3-phosphate => 1-acylglycerol-3P-palm + CoA | cytosol | 2.3.1.15 | GPAT4 or ENSRROG00000028873 or GPAM or GPAT3 or GPAT2 | 12573444, 17170135, 17389595
HMR_0494 | palmitoleoyl-CoA + sn-glycerol-3-phosphate => 1-acylglycerol-3P-palmn + CoA | cytosol | 2.3.1.15 | GPAT4 or ENSRROG00000028873 or GPAM or GPAT3 or GPAT2 | 12573444, 17170135, 17389595
HMR_0495 | 7-hexadecenoyl-CoA + sn-glycerol-3-phosphate => 1-acylglycerol-3P-7-hexade + CoA | cytosol | 2.3.1.15 | GPAT4 or ENSRROG00000028873 or GPAM or GPAT3 or GPAT2 | 12573444, 17170135, 17389595
HMR_0496 | heptadecanoyl-CoA + sn-glycerol-3-phosphate => 1-acylglycerol-3P-heptade + CoA | cytosol | 2.3.1.15 | GPAT4 or ENSRROG00000028873 or GPAM or GPAT3 or GPAT2 | 12573444, 17170135, 17389595
HMR_0497 | (10Z)-heptadecenoyl-CoA + sn-glycerol-3-phosphate => 1-acylglycerol-3P-10-heptade + CoA | cytosol | 2.3.1.15 | GPAT4 or ENSRROG00000028873 or GPAM or GPAT3 or GPAT2 | 12573444, 17170135, 17389595
HMR_0498 | 9-heptadecenoyl-CoA + sn-glycerol-3-phosphate => 1-acylglycerol-3P-9-heptade + CoA | cytosol | 2.3.1.15 | GPAT4 or ENSRROG00000028873 or GPAM or GPAT3 or GPAT2 | 12573444, 17170135, 17389595
HMR_0499 | sn-glycerol-3-phosphate + stearoyl-CoA => 1-acylglycerol-3P-stea + CoA | cytosol | 2.3.1.15 | GPAT4 or ENSRROG00000028873 or GPAM or GPAT3 or GPAT2 | 12573444, 17170135, 17389595
HMR_0500 | (13Z)-octadecenoyl-CoA + sn-glycerol-3-phosphate => 1-acylglycerol-3P-13-octade + CoA | cytosol | 2.3.1.15 | GPAT4 or ENSRROG00000028873 or GPAM or GPAT3 or GPAT2 | 12573444, 17170135, 17389595
HMR_0501 | cis-vaccenoyl-CoA + sn-glycerol-3-phosphate => 1-acylglycerol-3P-cis-vac + CoA | cytosol | 2.3.1.15 | GPAT4 or ENSRROG00000028873 or GPAM or GPAT3 or GPAT2 | 12573444, 17170135, 17389595
HMR_0502 | oleoyl-CoA + sn-glycerol-3-phosphate => 1-acylglycerol-3P-ol + CoA | cytosol | 2.3.1.15 | GPAT4 or ENSRROG00000028873 or GPAM or GPAT3 or GPAT2 | 12573444, 17170135, 17389595
HMR_0503 | (9E)-octadecenoyl-CoA + sn-glycerol-3-phosphate => 1-acylglycerol-3P-9-octade + CoA | cytosol | 2.3.1.15 | GPAT4 or ENSRROG00000028873 or GPAM or GPAT3 or GPAT2 | 12573444, 17170135, 17389595
HMR_0504 | (7Z)-octadecenoyl-CoA + sn-glycerol-3-phosphate => 1-acylglycerol-3P-7-octade + CoA | cytosol | 2.3.1.15 | GPAT4 or ENSRROG00000028873 or GPAM or GPAT3 or GPAT2 | 12573444, 17170135, 17389595
HMR_0505 | (6Z,9Z)-octadecadienoyl-CoA + sn-glycerol-3-phosphate => 1-acylglycerol-3P-6,9-octa + CoA | cytosol | 2.3.1.15 | GPAT4 or ENSRROG00000028873 or GPAM or GPAT3 or GPAT2 | 12573444, 17170135, 17389595
HMR_0506 | nonadecanoyl-CoA + sn-glycerol-3-phosphate => 1-acylglycerol-3P-nanode + CoA | cytosol | 2.3.1.15 | GPAT4 or ENSRROG00000028873 or GPAM or GPAT3 or GPAT2 | -
HMR_0507 | eicosanoyl-CoA + sn-glycerol-3-phosphate => 1-acylglycerol-3P-eico + CoA | cytosol | 2.3.1.15 | GPAT4 or ENSRROG00000028873 or GPAM or GPAT3 or GPAT2 | 12573444, 17170135, 17389595
HMR_0508 | (13Z)-eicosenoyl-CoA + sn-glycerol-3-phosphate => 1-acylglycerol-3P-13-eicose + CoA | cytosol | 2.3.1.15 | GPAT4 or ENSRROG00000028873 or GPAM or GPAT3 or GPAT2 | 12573444, 17170135, 17389595
HMR_0509 | (11Z)-eicosenoyl-CoA + sn-glycerol-3-phosphate => 1-acylglycerol-3P-11-eico + CoA | cytosol | 2.3.1.15 | GPAT4 or ENSRROG00000028873 or GPAM or GPAT3 or GPAT2 | 12573444, 17170135, 17389595
HMR_0510 | 9-eicosenoyl-CoA + sn-glycerol-3-phosphate => 1-acylglycerol-3P-9-eicose + CoA | cytosol | 2.3.1.15 | GPAT4 or ENSRROG00000028873 or GPAM or GPAT3 or GPAT2 | 12573444, 17170135, 17389595
HMR_0511 | (8Z,11Z)-eicosadienoyl-CoA + sn-glycerol-3-phosphate => 1-acylglycerol-3P-8,11-eico + CoA | cytosol | 2.3.1.15 | GPAT4 or ENSRROG00000028873 or GPAM or GPAT3 or GPAT2 | 12573444, 17170135, 17389595
HMR_0512 | (5Z,8Z,11Z)-eicosatrienoyl-CoA + sn-glycerol-3-phosphate => 1-acylglycerol-3P-5,8,11-eico + CoA | cytosol | 2.3.1.15 | GPAT4 or ENSRROG00000028873 or GPAM or GPAT3 or GPAT2 | 12573444, 17170135, 17389595
HMR_0513 | heneicosanoyl-CoA + sn-glycerol-3-phosphate => 1-acylglycerol-3P-heneico + CoA | cytosol | 2.3.1.15 | GPAT4 or ENSRROG00000028873 or GPAM or GPAT3 or GPAT2 | -
HMR_0514 | docosanoyl-CoA + sn-glycerol-3-phosphate => 1-acylglycerol-3P-docosa + CoA | cytosol | 2.3.1.15 | GPAT4 or ENSRROG00000028873 or GPAM or GPAT3 or GPAT2 | 12573444, 17170135, 17389595
HMR_0515 | (13Z)-docosenoyl-CoA + sn-glycerol-3-phosphate => 1-acylglycerol-3P-13-docose + CoA | cytosol | 2.3.1.15 | GPAT4 or ENSRROG00000028873 or GPAM or GPAT3 or GPAT2 | 12573444, 17170135, 17389595
HMR_0516 | (11Z)-docosenoyl-CoA + sn-glycerol-3-phosphate => 1-acylglycerol-3P-11-docose + CoA | cytosol | 2.3.1.15 | GPAT4 or ENSRROG00000028873 or GPAM or GPAT3 or GPAT2 | 12573444, 17170135, 17389595
HMR_0517 | sn-glycerol-3-phosphate + tricosanoyl-CoA => 1-acylglycerol-3P-trico + CoA | cytosol | 2.3.1.15 | GPAT4 or ENSRROG00000028873 or GPAM or GPAT3 or GPAT2 | 12573444, 17170135, 17389595
HMR_0518 | sn-glycerol-3-phosphate + tetracosanoyl-CoA => 1-acylglycerol-3P-tetraco + CoA | cytosol | 2.3.1.15 | GPAT4 or ENSRROG00000028873 or GPAM or GPAT3 or GPAT2 | 12573444, 17170135, 17389595
HMR_0519 | (15Z)-tetracosenoyl-CoA + sn-glycerol-3-phosphate => 1-acylglycerol-3P-15-tetra + CoA | cytosol | 2.3.1.15 | GPAT4 or ENSRROG00000028873 or GPAM or GPAT3 or GPAT2 | 12573444, 17170135, 17389595
HMR_0520 | hexacosanoyl-CoA + sn-glycerol-3-phosphate => 1-acylglycerol-3P-hexacosa + CoA | cytosol | 2.3.1.15 | GPAT4 or ENSRROG00000028873 or GPAM or GPAT3 or GPAT2 | 12573444, 17170135, 17389595
HMR_0521 | hexacosenoyl-CoA + sn-glycerol-3-phosphate => 1-acylglycerol-3P-hexecose + CoA | cytosol | 2.3.1.15 | GPAT4 or ENSRROG00000028873 or GPAM or GPAT3 or GPAT2 | 12573444, 17170135, 17389595
HMR_0522 | linolenoyl-CoA + sn-glycerol-3-phosphate => 1-acylglycerol-3P-linolen + CoA | cytosol | 2.3.1.15 | GPAT4 or ENSRROG00000028873 or GPAM or GPAT3 or GPAT2 | 12573444, 17170135, 17389595
HMR_0523 | (6Z,9Z,12Z,15Z)-octadecatetraenoyl-CoA + sn-glycerol-3-phosphate => 1-acylglycerol-3P-6,9,12,15-octa + CoA | cytosol | 2.3.1.15 | GPAT4 or ENSRROG00000028873 or GPAM or GPAT3 or GPAT2 | 12573444, 17170135, 17389595
HMR_0524 | (8Z,11Z,14Z,17Z)-eicosatetraenoyl-CoA + sn-glycerol-3-phosphate => 1-acylglycerol-3P-8,11,14,17-eico + CoA | cytosol | 2.3.1.15 | GPAT4 or ENSRROG00000028873 or GPAM or GPAT3 or GPAT2 | 12573444, 17170135, 17389595
HMR_0525 | (5Z,8Z,11Z,14Z,17Z)-eicosapentaenoyl-CoA + sn-glycerol-3-phosphate => 1-acylglycerol-3P-5,8,11,14,17-eico + CoA | cytosol | 2.3.1.15 | GPAT4 or ENSRROG00000028873 or GPAM or GPAT3 or GPAT2 | 12573444, 17170135, 17389595
HMR_0526 | (7Z,10Z,13Z,16Z,19Z)-docosapentaenoyl-CoA + sn-glycerol-3-phosphate => 1-acylglycerol-3P-7,10,13,16,19-docosa + CoA | cytosol | 2.3.1.15 | GPAT4 or ENSRROG00000028873 or GPAM or GPAT3 or GPAT2 | 12573444, 17170135, 17389595
HMR_0527 | (9Z,12Z,15Z,18Z,21Z)-tetracosapentaenoyl-CoA + sn-glycerol-3-phosphate => 1-acylglycerol-3P-9,12,15,18,21-tetra + CoA | cytosol | 2.3.1.15 | GPAT4 or ENSRROG00000028873 or GPAM or GPAT3 or GPAT2 | 12573444, 17170135, 17389595
HMR_0528 | (6Z,9Z,12Z,15Z,18Z,21Z)-tetracosahexaenoyl-CoA + sn-glycerol-3-phosphate => 1-acylglycerol-3P-6,9,12,15,18,21-tetra + CoA | cytosol | 2.3.1.15 | GPAT4 or ENSRROG00000028873 or GPAM or GPAT3 or GPAT2 | 12573444, 17170135, 17389595
HMR_0529 | (4Z,7Z,10Z,13Z,16Z,19Z)-docosahexaenoyl-CoA + sn-glycerol-3-phosphate => 1-acylglycerol-3P-4,7,10,13,16,19-doco + CoA | cytosol | 2.3.1.15 | GPAT4 or ENSRROG00000028873 or GPAM or GPAT3 or GPAT2 | 12573444, 17170135, 17389595
HMR_0530 | (11Z,14Z,17Z)-eicosatrienoyl-CoA + sn-glycerol-3-phosphate => 1-acylglycerol-3P-11,14,17-eico + CoA | cytosol | 2.3.1.15 | GPAT4 or ENSRROG00000028873 or GPAM or GPAT3 or GPAT2 | 12573444, 17170135, 17389595
HMR_0531 | 13,16,19-docosatrienoyl-CoA + sn-glycerol-3-phosphate => 1-acylglycerol-3P-13,16,19-doco + CoA | cytosol | 2.3.1.15 | GPAT4 or ENSRROG00000028873 or GPAM or GPAT3 or GPAT2 | 12573444, 17170135, 17389595
HMR_0532 | 10,13,16,19-docosatetraenoyl-CoA + sn-glycerol-3-phosphate => 1-acylglycerol-3P-10,13,16,19-doco + CoA | cytosol | 2.3.1.15 | GPAT4 or ENSRROG00000028873 or GPAM or GPAT3 or GPAT2 | 12573444, 17170135, 17389595
HMR_0533 | 12,15,18,21-tetracosatetraenoyl-CoA + sn-glycerol-3-phosphate => 1-acylglycerol-3P-12,15,18,21-tetra + CoA | cytosol | 2.3.1.15 | GPAT4 or ENSRROG00000028873 or GPAM or GPAT3 or GPAT2 | 12573444, 17170135, 17389595
HMR_0534 | linoleoyl-CoA + sn-glycerol-3-phosphate => 1-acylglycerol-3P-lin + CoA | cytosol | 2.3.1.15 | GPAT4 or ENSRROG00000028873 or GPAM or GPAT3 or GPAT2 | 12573444, 17170135, 17389595
HMR_0535 | gamma-linolenoyl-CoA + sn-glycerol-3-phosphate => 1-acylglycerol-3P-gamma-lin + CoA | cytosol | 2.3.1.15 | GPAT4 or ENSRROG00000028873 or GPAM or GPAT3 or GPAT2 | 12573444, 17170135, 17389595
HMR_0536 | dihomo-gamma-linolenoyl-CoA + sn-glycerol-3-phosphate => 1-acylglycerol-3P-dihomo-gamma + CoA | cytosol | 2.3.1.15 | GPAT4 or ENSRROG00000028873 or GPAM or GPAT3 or GPAT2 | 12573444, 17170135, 17389595
HMR_0537 | arachidonyl-CoA + sn-glycerol-3-phosphate => 1-acylglycerol-3P-arach + CoA | cytosol | 2.3.1.15 | GPAT4 or ENSRROG00000028873 or GPAM or GPAT3 or GPAT2 | 12573444, 17170135, 17389595
HMR_0538 | (7Z,10Z,13Z,16Z)-docosatetraenoyl-CoA + sn-glycerol-3-phosphate => 1-acylglycerol-3P-7,10,13,16-docosa + CoA | cytosol | 2.3.1.15 | GPAT4 or ENSRROG00000028873 or GPAM or GPAT3 or GPAT2 | 12573444, 17170135, 17389595
HMR_0539 | (9Z,12Z,15Z,18Z)-tetracosatetraenoyl-CoA + sn-glycerol-3-phosphate => 1-acylglycerol-3P-9,12,15,18-tetraco + CoA | cytosol | 2.3.1.15 | GPAT4 or ENSRROG00000028873 or GPAM or GPAT3 or GPAT2 | 12573444, 17170135, 17389595
HMR_0540 | (6Z,9Z,12Z,15Z,18Z)-tetracosapentaenoyl-CoA + sn-glycerol-3-phosphate => 1-acylglycerol-3P-6,9,12,15,18-tetraco + CoA | cytosol | 2.3.1.15 | GPAT4 or ENSRROG00000028873 or GPAM or GPAT3 or GPAT2 | 12573444, 17170135, 17389595
HMR_0541 | (4Z,7Z,10Z,13Z,16Z)-docosapentaenoyl-CoA + sn-glycerol-3-phosphate => 1-acylglycerol-3P-4,7,10,13,16-docosa + CoA | cytosol | 2.3.1.15 | GPAT4 or ENSRROG00000028873 or GPAM or GPAT3 or GPAT2 | 12573444, 17170135, 17389595
HMR_0542 | (11Z,14Z)-eicosadienoyl-CoA + sn-glycerol-3-phosphate => 1-acylglycerol-3P-11,14-eicosa + CoA | cytosol | 2.3.1.15 | GPAT4 or ENSRROG00000028873 or GPAM or GPAT3 or GPAT2 | 12573444, 17170135, 17389595
HMR_0543 | (13Z,16Z)-docosadienoyl-CoA + sn-glycerol-3-phosphate => 1-acylglycerol-3P-13,16-docosa + CoA | cytosol | 2.3.1.15 | GPAT4 or ENSRROG00000028873 or GPAM or GPAT3 or GPAT2 | 12573444, 17170135, 17389595
HMR_0544 | 10,13,16-docosatrienoyl-CoA + sn-glycerol-3-phosphate => 1-acylglycerol-3P-10,13,16-docosa + CoA | cytosol | 2.3.1.15 | GPAT4 or ENSRROG00000028873 or GPAM or GPAT3 or GPAT2 | 12573444, 17170135, 17389595
HMR_0673 | 1-acylglycerol-LD-TG1 pool + ATP => ADP + H+ + 1-acylglycerol-3P pool | cytosol | 2.7.1.94 | AGK or ENSRROG00000043887 | -
HMR_0588 | 1-acylglycerol-3P pool + acyl-CoA pool => CoA + phosphatidate-LD-TAG pool | cytosol | 2.3.1.51 | AGPAT3 or AGPAT1 or MBOAT1 or ABHD5 or AGPAT2 or LCLAT1 or AGPAT4 or AGPAT5 or MBOAT2 | 16620771
HMR_0596 | H2O + phosphatidate-LD-TAG pool => 1,2-diacylglycerol-LD-TAG pool + Pi | cytosol | 3.1.3.4 | ENSRROG00000032296 or PLPPR4 or LPIN2 or PLPPR3 or PLPP4 or PLPP1 or LPIN1 or PLPP3 or PLPP5 or PLPPR2 | 15258914, 8403799
HMR_0674 | 1-acylglycerol-LD-PC pool + ATP => ADP + H+ + 1-acylglycerol-3P pool | cytosol | 2.7.1.94 | AGK or ENSRROG00000043887 | -
HMR_0675 | 1-acylglycerol-LD-PE pool + ATP => ADP + H+ + 1-acylglycerol-3P pool | cytosol | 2.7.1.94 | AGK or ENSRROG00000043887 | -
HMR_0676 | 1-acylglycerol-LD-PS pool + ATP => ADP + H+ + 1-acylglycerol-3P pool | cytosol | 2.7.1.94 | AGK or ENSRROG00000043887 | -
HMR_0677 | 1-acylglycerol-LD-PI pool + ATP => ADP + H+ + 1-acylglycerol-3P pool | cytosol | 2.7.1.94 | AGK or ENSRROG00000043887 | -
HMR_0678: Acylglycerol Kinase | 1-acylglycerol-LD-SM pool + ATP => ADP + H+ + 1-acylglycerol-3P pool | cytosol | 2.7.1.94 | AGK or ENSRROG00000043887 | -
HMR_4296 | ethanolamine-phosphate + H2O => acetaldehyde + H+ + NH3 + Pi | cytosol | 4.2.3.2 | ETNPPL | 5498429
HMR_4390 | DHAP + H2O <=> glycerone + Pi | extracellular | 3.1.3.1 | ALPI or ALPL or LOC104655171 | 1730777, 3042787
HMR_5254 | H2O + PC-LD pool => 2-lysolecithin pool + H+ + fatty acid pool | lysosome | 3.1.1.4 | PLA2G4F or PLA2G2F or PLA2G4A or PLA2G5 or ENSRROG00000032011 or PLA2G2C or PLA2G4D or PLA2G6 or PLA2G4E or PLA2G12B or PLA2G4B or PLA2G2D or PLA2G2A or PLA2G4C or PLAAT3 or LOC104668467 or PLA2G1B or PLA2G3 or PLA2G2E or PLA2G12A | 11275266, 14744027, 7356635
HMR_7599 | 1-alkyl-2-acylglycerol + CDP-ethanolamine => 1-alkyl-2-acylglycerophosphoethanolamine + CMP + H+ | cytosol | 2.7.8.1 | CEPT1 or SELENOI | -